Gut microbiome atlas model msp_0797: Pyruvate metabolism
Organism: unclassified Ruminococcus (metagenomic species pangenome msp_0797)
11 reactions.
The model file names no subsystems; reactions are grouped by the subsystem or pathway that their identifiers have in BiGG, VMH, KEGG or MetaCyc, so a group may be only a fragment of its pathway.

1. (S)-Malate:NADP+ oxidoreductase(oxaloacetate-decarboxylating), EC 1.1.1.38, 1.1.1.39, 1.1.1.40, 4.1.1.3
   NAD + L-Malate <-> NADH + CO2 + Pyruvate  (cytosol)

2. ATP:pyruvate,water phosphotransferase, EC 2.7.9.2
   H2O + ATP + Pyruvate -> Phosphate + AMP + Phosphoenolpyruvate + H+  (cytosol)

3. ATP:pyruvate,orthophosphate phosphotransferase, EC 2.7.9.1
   PPi + AMP + Phosphoenolpyruvate -> ATP + Phosphate + Pyruvate + H+  (cytosol)

4. Acetyl-CoA:formate C-acetyltransferase, EC 2.3.1.54
   CoA + Pyruvate -> Acetyl-CoA + Formate  (cytosol)

5. (S)-Malate:NADP+ oxidoreductase(oxaloacetate-decarboxylating), EC 1.1.1.38, 1.1.1.39, 1.1.1.40, 4.1.1.3
   NADP + L-Malate <-> NADPH + CO2 + Pyruvate  (cytosol)

6. (R)-Lactate:NAD+ oxidoreductase, EC 1.1.1.28
   NADH + Pyruvate + H+ -> NAD + D-Lactate  (cytosol)

7. NTP:pyruvate O2-phosphotransferase, EC 2.7.1.40
   Phosphoenolpyruvate + NDP -> Pyruvate + NTP  (cytosol)

8. Oxaloacetate carboxy-lyase, EC 4.1.1.3
   Oxaloacetate + H+ -> CO2 + Pyruvate  (cytosol)

9. Acetyl adenylate:CoA ligase (AMP-forming), EC 6.2.1.1
   CoA + Acetyl adenylate -> AMP + Acetyl-CoA  (cytosol)

10. Acetate:CoA ligase (AMP-forming), EC 6.2.1.1
   PPi + Acetyl adenylate -> ATP + Acetate + H+  (cytosol)

11. S-(2-Hydroxyacyl)glutathione hydrolase, EC 3.1.2.6
   H2O + (R)-S-Lactoylglutathione -> GSH + H+ + D-Lactate  (cytosol)